Organism: Accipiter nisus. Proteins placed by automatic annotation (unreviewed entries).

Sub-pathway: 5-aminolevulinate from glycine
Step 1 of 1: 5-aminolevulinate synthase (EC 2.3.1.37). Genes: ENSANIG00000001991.1 (A0A8B9M578)
  succinyl-CoA + glycine + H(+) = 5-aminolevulinate + CO2 + CoA [RHEA:12921]

Sub-pathway: coproporphyrinogen-III from 5-aminolevulinate
Step 1 of 4: porphobilinogen synthase (EC 4.2.1.24). Genes: ENSANIG00000000900.1 (A0A8B9LXH5)
  2 5-aminolevulinate = porphobilinogen + 2 H2O + H(+) [RHEA:24064]
Step 2 of 4: hydroxymethylbilane synthase (EC 2.5.1.61). Genes: ENSANIG00000007580.1 (A0A8B9MRR6)
  4 porphobilinogen + H2O = hydroxymethylbilane + 4 NH4(+) [RHEA:13185]
Step 3 of 4: uroporphyrinogen-III synthase (EC 4.2.1.75). Genes: ENSANIG00000007615.1 (A0A8B9MQR8)
  hydroxymethylbilane = uroporphyrinogen III + H2O [RHEA:18965]
Step 4 of 4: uroporphyrinogen decarboxylase (EC 4.1.1.37). Genes: ENSANIG00000010025.1 (A0A8B9MZB3)
  uroporphyrinogen III + 4 H(+) = coproporphyrinogen III + 4 CO2 [RHEA:19865]
  uroporphyrinogen I + 4 H(+) = coproporphyrinogen I + 4 CO2 [RHEA:31239]

Sub-pathway: protoporphyrinogen-IX from coproporphyrinogen-III (O2 route)
Step 1 of 1: coproporphyrinogen oxidase (EC 1.3.3.3). Genes: ENSANIG00000001451.1 (A0A8B9M1H4)
  coproporphyrinogen III + O2 + 2 H(+) = protoporphyrinogen IX + 2 CO2 + 2 H2O [RHEA:18257]

Sub-pathway: protoporphyrin-IX from protoporphyrinogen-IX
Step 1 of 1: protoporphyrinogen oxidase (EC 1.3.3.4). Genes: ENSANIG00000006192.1 (A0A8B9MI86)
  protoporphyrinogen IX + 3 O2 = protoporphyrin IX + 3 H2O2 [RHEA:25576]

Pathway: protoporphyrin-IX biosynthesis (porphyrin-containing compound metabolism) in Accipiter nisus.
